Organism: Carpinus fangiana
Source: MapMan bin assignment (PLAZA 5.0)

Genes assigned to this bin (2):
- Cfa001747
- Cfa024476

MapMan bin: Amino acid metabolism > biosynthesis > shikimate family > shikimate pathway > 5-enolpyruvyl-shikimate 3-phosphate (EPSP) synthase
Identifier: 4.1.5.1.5
Parent bin: Amino acid metabolism > biosynthesis > shikimate family > shikimate pathway
